Transport, Inner Membrane in Lysobacter dokdonensis DS 58
Subsystem of EMBL GEMs Lysobacter dokdonensis DS 58, a genome-scale metabolic model of Lysobacter dokdonensis DS 58. It holds 83 reactions and 28 genes.
The model file names no subsystems; reactions are grouped by the subsystem or pathway that their identifiers have in BiGG, VMH, KEGG or MetaCyc, so a group may be only a fragment of its pathway.

- 1,2-Diacyl-sn-glycerol (ditetradecanoyl, n-C14:0) [periplasm] → 1,2-Diacyl-sn-glycerol (ditetradecanoyl, n-C14:0) [cytosol]. 1,2 diacylglycerol transport via flipping (periplasm to cytoplasm, n-C14:0), no gene assigned.
- 1,2-Diacyl-sn-glycerol (ditetradec-7-enoyl, n-C14:1) [periplasm] → 1,2-Diacyl-sn-glycerol (ditetradec-7-enoyl, n-C14:1) [cytosol]. 1,2 diacylglycerol transport via flipping (periplasm to cytoplasm, n-C14:1), no gene assigned.
- 2-Acyl-sn-glycero-3-phosphoethanolamine (n-C14:0) [periplasm] → 2-Acyl-sn-glycero-3-phosphoethanolamine (n-C14:0) [cytosol]. 2-Acyl-sn-glycero-3-phosphoethanolamine (n-C14:0) transporter via facilitated diffusion (periplasm), no gene assigned.
- 2-Acyl-sn-glycero-3-phosphoethanolamine (n-C14:1) [periplasm] → 2-Acyl-sn-glycero-3-phosphoethanolamine (n-C14:1) [cytosol]. 2-Acyl-sn-glycero-3-phosphoethanolamine (n-C14:1) transporter via facilitated diffusion (periplasm), no gene assigned.
- H+ [periplasm] + 4-Hydroxybenzaldehyde [periplasm] → H+ [cytosol] + 4-Hydroxybenzaldehyde [cytosol]. 4-hydroxybenzoaldehyde transport in via proton symport  (periplasm), no gene assigned.
- Acetate [periplasm] + H+ [periplasm] ⇌ Acetate [cytosol] + H+ [cytosol]. Acetate reversible transport via proton symport (periplasm), no gene assigned.
- Agmatine [cytosol] + L-Arginine [periplasm] ⇌ L-Arginine [cytosol] + Agmatine [periplasm]. Arginine/agmatine antiport (periplasm), encoded by WP_036166488.1.
- Arsenite [cytosol] + Sodium [periplasm] → Sodium [cytosol] + Arsenite [periplasm]. Arsenite transporter via sodium antiport (periplasm), no gene assigned.
- H+ [periplasm] + Arsenate [periplasm] ⇌ Arsenate [cytosol] + H+ [cytosol]. Arsenate reversible transport via symport (periplasm), encoded by WP_036169793.1.
- L-Aspartate [periplasm] + 2 H+ [periplasm] → L-Aspartate [cytosol] + 2 H+ [cytosol]. Aspartate transport via proton symport (2 H) (periplasm), encoded by WP_036167233.1.
- L-Aspartate [periplasm] + H+ [periplasm] → L-Aspartate [cytosol] + H+ [cytosol]. L-aspartate transport in via proton symport (periplasm), encoded by WP_036170178.1.
- Butyrate (n-C4:0) [periplasm] + H+ [periplasm] ⇌ Butyrate (n-C4:0) [cytosol] + H+ [cytosol]. Butyrate transport via proton symport, reversible (periplasm), encoded by WP_036170257.1.
- Cadmium [cytosol] + H+ [periplasm] + Potassium [periplasm] → H+ [cytosol] + Potassium [cytosol] + Cadmium [periplasm]. Cadmium (Cd+2) transport out via proton antiport (periplasm), encoded by WP_036171185.1 and WP_084073685.1 and WP_084073686.1 and WP_084073688.1.
- ATP [cytosol] + H2O [cytosol] + Cys-Gly [periplasm] → ADP [cytosol] + Cys-Gly [cytosol] + H+ [cytosol] + Phosphate [cytosol]. L-Cysteinylglycine (Cys-Gly) transport via ABC system (periplasm), no gene assigned.
- CO2 [periplasm] ⇌ CO2 [cytosol]. CO2 transporter via diffusion (periplasm), spontaneous (no gene).
- Co2+ [cytosol] + H+ [periplasm] + Potassium [periplasm] → H+ [cytosol] + Potassium [cytosol] + Co2+ [periplasm]. Cobalt transport out via proton antiporter (periplasm), encoded by WP_036171185.1 and WP_084073685.1 and WP_084073686.1 and WP_084073688.1.
- ATP [cytosol] + H2O [cytosol] + Chromate [periplasm] → ADP [cytosol] + H+ [cytosol] + Phosphate [cytosol] + Chromate [cytosol]. Chromate transport via ABC system (periplasm), encoded by WP_036169755.1 and WP_036169757.1 and WP_052116368.1 and WP_084073565.1.
- L-Cysteine [cytosol] → L-Cysteine [periplasm]. L-cysteine export via facilitated transport, encoded by WP_052116130.1.
- Ethanol [periplasm] ⇌ Ethanol [cytosol]. Ethanol reversible transport via diffusion (periplasm), spontaneous (no gene).
- GTP [cytosol] + H2O [cytosol] + Fe3+ [periplasm] → Fe3+ [cytosol] + GDP [cytosol] + H+ [cytosol] + Phosphate [cytosol]. Iron (III) transport via ABC system (GTP) (periplasm), encoded by WP_036169016.1.
- Enterochelin [cytosol] + H+ [periplasm] → H+ [cytosol] + Enterochelin [periplasm]. Enterochelin transport (secretion), encoded by WP_036169786.1.
- Fumarate [periplasm] + 2 H+ [periplasm] → Fumarate [cytosol] + 2 H+ [cytosol]. Fumarate transport via proton symport (2 H) (periplasm), encoded by WP_036167233.1.
- D-Glucose [periplasm] + H+ [periplasm] → D-Glucose [cytosol] + H+ [cytosol]. D-glucose transport in via proton symport (periplasm), encoded by WP_036164970.1.
- D-Glucuronate [periplasm] + H+ [periplasm] ⇌ D-Glucuronate [cytosol] + H+ [cytosol]. D-glucuronate transport via proton symport, reversible (periplasm), no gene assigned.
- L-Glutamate [periplasm] + H+ [periplasm] ⇌ L-Glutamate [cytosol] + H+ [cytosol]. L-glutamate transport via proton symport, reversible (periplasm), encoded by WP_036170178.1.
- Phosphate [cytosol] + Glycerol 3-phosphate [periplasm] → Glycerol 3-phosphate [cytosol] + Phosphate [periplasm]. Glycerol-3-phosphate : phosphate antiporter (periplasm), no gene assigned.
- Glycerol [cytosol] ⇌ Glycerol [periplasm]. Glycerol transport via channel (periplasm), spontaneous (no gene).
- ATP [cytosol] + Reduced glutathione [cytosol] + H2O [cytosol] → ADP [cytosol] + H+ [cytosol] + Phosphate [cytosol] + Reduced glutathione [periplasm]. Glutathione export via ABC system (cytoplasm to periplasm), no gene assigned.
- H2O [periplasm] ⇌ H2O [cytosol]. H2O transport via diffusion (periplasm), encoded by WP_036168459.1 (can also be spontaneous).
- H2 [periplasm] ⇌ H2 [cytosol]. Hydrogen transport diffusion (periplasm), spontaneous (no gene).
- H+ [periplasm] + Hexanoate (n-C6:0) [periplasm] ⇌ H+ [cytosol] + Hexanoate (n-C6:0) [cytosol]. Hexanoate transport via proton symport, reversible (periplasm), encoded by WP_036170257.1.
- Hypoxanthine [periplasm] ⇌ Hypoxanthine [cytosol]. Hypoxanthine transport (periplasm), no gene assigned.
- H+ [periplasm] + L-Isoleucine [periplasm] ⇌ H+ [cytosol] + L-Isoleucine [cytosol]. L-isoleucine reversible transport via proton symport (periplasm), no gene assigned.
- ATP [cytosol] + H2O [cytosol] + KDO(2)-lipid IV(A) [cytosol] → ADP [cytosol] + H+ [cytosol] + Phosphate [cytosol] + KDO(2)-lipid IV(A) [periplasm]. KDO(2)-lipid IV A transport via ABC system (periplasm), encoded by WP_036168190.1 or WP_036168998.1.
- 2 H+ [periplasm] + L-Malate [periplasm] → 2 H+ [cytosol] + L-Malate [cytosol]. Malate transport via proton symport (2 H) (periplasm), encoded by WP_036167233.1.
- Methanol [periplasm] ⇌ Methanol [cytosol]. Methanol reversible transport via diffusion (periplasm), spontaneous (no gene).
- Nickel [cytosol] + H+ [periplasm] + Potassium [periplasm] → H+ [cytosol] + Potassium [cytosol] + Nickel [periplasm]. Nickel transport out via antiport (periplasm), encoded by WP_036171185.1 and WP_084073685.1 and WP_084073686.1 and WP_084073688.1.
- ATP [cytosol] + H2O [cytosol] + 1,2-didodecanoyl-sn-glycerol 3-phosphate [cytosol] → ADP [cytosol] + H+ [cytosol] + Phosphate [cytosol] + 1,2-didodecanoyl-sn-glycerol 3-phosphate [periplasm]. Phosphatidate transport via ABC system (n-C12:0, periplasm), encoded by WP_036168190.1 or WP_036168998.1.
- ATP [cytosol] + H2O [cytosol] + 1,2-ditetradecanoyl-sn-glycerol 3-phosphate [cytosol] → ADP [cytosol] + H+ [cytosol] + Phosphate [cytosol] + 1,2-ditetradecanoyl-sn-glycerol 3-phosphate [periplasm]. Phosphatidate transport via ABC system (n-C14:0, periplasm), encoded by WP_036168190.1 or WP_036168998.1.
- ATP [cytosol] + H2O [cytosol] + 1,2-ditetradec-7-enoyl-sn-glycerol 3-phosphate [cytosol] → ADP [cytosol] + H+ [cytosol] + Phosphate [cytosol] + 1,2-ditetradec-7-enoyl-sn-glycerol 3-phosphate [periplasm]. Phosphatidate transport via ABC system (n-C14:1, periplasm), encoded by WP_036168190.1 or WP_036168998.1.
- ATP [cytosol] + H2O [cytosol] + 1,2-dihexadecanoyl-sn-glycerol 3-phosphate [cytosol] → ADP [cytosol] + H+ [cytosol] + Phosphate [cytosol] + 1,2-dihexadecanoyl-sn-glycerol 3-phosphate [periplasm]. Phosphatidate transport via ABC system (n-C16:0, periplasm), encoded by WP_036168190.1 or WP_036168998.1.
- ATP [cytosol] + H2O [cytosol] + 1,2-dihexadec-9-enoyl-sn-glycerol 3-phosphate [cytosol] → ADP [cytosol] + H+ [cytosol] + Phosphate [cytosol] + 1,2-dihexadec-9-enoyl-sn-glycerol 3-phosphate [periplasm]. Phosphatidate transport via ABC system (n-C16:1, periplasm), encoded by WP_036168190.1 or WP_036168998.1.
- ATP [cytosol] + H2O [cytosol] + 1,2-dioctadecanoyl-sn-glycerol 3-phosphate [cytosol] → ADP [cytosol] + H+ [cytosol] + Phosphate [cytosol] + 1,2-dioctadecanoyl-sn-glycerol 3-phosphate [periplasm]. Phosphatidate transport via ABC system (n-C18:0, periplasm), encoded by WP_036168190.1 or WP_036168998.1.
- ATP [cytosol] + H2O [cytosol] + 1,2-dioctadec-11-enoyl-sn-glycerol 3-phosphate [cytosol] → ADP [cytosol] + H+ [cytosol] + Phosphate [cytosol] + 1,2-dioctadec-11-enoyl-sn-glycerol 3-phosphate [periplasm]. Phosphatidate transport via ABC system (n-C18:1, periplasm), encoded by WP_036168190.1 or WP_036168998.1.
- ATP [cytosol] + H2O [cytosol] + Phosphatidylethanolamine (didodecanoyl, n-C12:0) [cytosol] → ADP [cytosol] + H+ [cytosol] + Phosphate [cytosol] + Phosphatidylethanolamine (didodecanoyl, n-C12:0) [periplasm]. Phosphatidylethanolamine transport via ABC system (n-C12:0, periplasm), encoded by WP_036168190.1 or WP_036168998.1.
- ATP [cytosol] + H2O [cytosol] + Phosphatidylethanolamine (ditetradecanoyl, n-C14:0) [cytosol] → ADP [cytosol] + H+ [cytosol] + Phosphate [cytosol] + Phosphatidylethanolamine (ditetradecanoyl, n-C14:0) [periplasm]. Phosphatidylethanolamine transport via ABC system (n-C14:0, periplasm), encoded by WP_036168190.1 or WP_036168998.1.
- ATP [cytosol] + H2O [cytosol] + Phosphatidylethanolamine (ditetradec-7-enoyl, n-C14:1) [cytosol] → ADP [cytosol] + H+ [cytosol] + Phosphate [cytosol] + Phosphatidylethanolamine (ditetradec-7-enoyl, n-C14:1) [periplasm]. Phosphatidylethanolamine transport via ABC system (n-C14:1, periplasm), encoded by WP_036168190.1 or WP_036168998.1.
- ATP [cytosol] + H2O [cytosol] + Phosphatidylethanolamine (dihexadecanoyl, n-C16:0) [cytosol] → ADP [cytosol] + H+ [cytosol] + Phosphate [cytosol] + Phosphatidylethanolamine (dihexadecanoyl, n-C16:0) [periplasm]. Phosphatidylethanolamine transport via ABC system (n-C16:0, periplasm), encoded by WP_036168190.1 or WP_036168998.1.
- ATP [cytosol] + H2O [cytosol] + Phosphatidylethanolamine (dihexadec-9enoyl, n-C16:1) [cytosol] → ADP [cytosol] + H+ [cytosol] + Phosphate [cytosol] + Phosphatidylethanolamine (dihexadec-9enoyl, n-C16:1) [periplasm]. Phosphatidylethanolamine transport via ABC system (n-C16:1, periplasm), encoded by WP_036168190.1 or WP_036168998.1.
- ATP [cytosol] + H2O [cytosol] + Phosphatidylethanolamine (dioctadecanoyl, n-C18:0) [cytosol] → ADP [cytosol] + H+ [cytosol] + Phosphate [cytosol] + Phosphatidylethanolamine (dioctadecanoyl, n-C18:0) [periplasm]. Phosphatidylethanolamine transport via ABC system (n-C18:0, periplasm), encoded by WP_036168190.1 or WP_036168998.1.
- ATP [cytosol] + H2O [cytosol] + Phosphatidylethanolamine (dioctadec-11-enoyl, n-C18:1) [cytosol] → ADP [cytosol] + H+ [cytosol] + Phosphate [cytosol] + Phosphatidylethanolamine (dioctadec-11-enoyl, n-C18:1) [periplasm]. Phosphatidylethanolamine transport via ABC system (n-C18:1, periplasm), encoded by WP_036168190.1 or WP_036168998.1.
- ATP [cytosol] + H2O [cytosol] + Phosphatidylglycerol (didodecanoyl, n-C12:0) [cytosol] → ADP [cytosol] + H+ [cytosol] + Phosphate [cytosol] + Phosphatidylglycerol (didodecanoyl, n-C12:0) [periplasm]. Phosphatidylglycerol transport via ABC system (n-C12:0, periplasm), encoded by WP_036168190.1 or WP_036168998.1.
- ATP [cytosol] + H2O [cytosol] + Phosphatidylglycerol (ditetradecanoyl, n-C14:0) [cytosol] → ADP [cytosol] + H+ [cytosol] + Phosphate [cytosol] + Phosphatidylglycerol (ditetradecanoyl, n-C14:0) [periplasm]. Phosphatidylglycerol transport via ABC system (n-C14:0, periplasm), encoded by WP_036168190.1 or WP_036168998.1.
- ATP [cytosol] + H2O [cytosol] + Phosphatidylglycerol (ditetradec-7-enoyl, n-C14:1) [cytosol] → ADP [cytosol] + H+ [cytosol] + Phosphate [cytosol] + Phosphatidylglycerol (ditetradec-7-enoyl, n-C14:1) [periplasm]. Phosphatidylglycerol transport via ABC system (n-C14:1, periplasm), encoded by WP_036168190.1 or WP_036168998.1.
- ATP [cytosol] + H2O [cytosol] + Phosphatidylglycerol (dihexadecanoyl, n-C16:0) [cytosol] → ADP [cytosol] + H+ [cytosol] + Phosphate [cytosol] + Phosphatidylglycerol (dihexadecanoyl, n-C16:0) [periplasm]. Phosphatidylglycerol transport via ABC system (n-C16:0, periplasm), encoded by WP_036168190.1 or WP_036168998.1.
- ATP [cytosol] + H2O [cytosol] + Phosphatidylglycerol (dihexadec-9-enoyl, n-C16:1) [cytosol] → ADP [cytosol] + H+ [cytosol] + Phosphate [cytosol] + Phosphatidylglycerol (dihexadec-9-enoyl, n-C16:1) [periplasm]. Phosphatidylglycerol transport via ABC system (n-C16:1, periplasm), encoded by WP_036168190.1 or WP_036168998.1.
- ATP [cytosol] + H2O [cytosol] + Phosphatidylglycerol (dioctadecanoyl, n-C18:0) [cytosol] → ADP [cytosol] + H+ [cytosol] + Phosphate [cytosol] + Phosphatidylglycerol (dioctadecanoyl, n-C18:0) [periplasm]. Phosphatidylglycerol transport via ABC system (n-C18:0, periplasm), encoded by WP_036168190.1 or WP_036168998.1.
- ATP [cytosol] + H2O [cytosol] + Phosphatidylglycerol (dioctadec-11-enoyl, n-C18:1) [cytosol] → ADP [cytosol] + H+ [cytosol] + Phosphate [cytosol] + Phosphatidylglycerol (dioctadec-11-enoyl, n-C18:1) [periplasm]. Phosphatidylglycerol transport via ABC system (n-C18:1, periplasm), encoded by WP_036168190.1 or WP_036168998.1.
- ATP [cytosol] + H2O [cytosol] + Phosphatidylglycerophosphate (didodecanoyl, n-C12:0) [cytosol] → ADP [cytosol] + H+ [cytosol] + Phosphate [cytosol] + Phosphatidylglycerophosphate (didodecanoyl, n-C12:0) [periplasm]. Phosphatidylglycerophosphate transport via ABC system (n-C12:0, periplasm), encoded by WP_036168190.1 or WP_036168998.1.
- ATP [cytosol] + H2O [cytosol] + Phosphatidylglycerophosphate (ditetradecanoyl, n-C14:0) [cytosol] → ADP [cytosol] + H+ [cytosol] + Phosphate [cytosol] + Phosphatidylglycerophosphate (ditetradecanoyl, n-C14:0) [periplasm]. Phosphatidylglycerophosphate transport via ABC system (n-C14:0, periplasm), encoded by WP_036168190.1 or WP_036168998.1.
- ATP [cytosol] + H2O [cytosol] + Phosphatidylglycerophosphate (ditetradec-7-enoyl, n-C14:1) [cytosol] → ADP [cytosol] + H+ [cytosol] + Phosphate [cytosol] + Phosphatidylglycerophosphate (ditetradec-7-enoyl, n-C14:1) [periplasm]. Phosphatidylglycerophosphate transport via ABC system (n-C14:1, periplasm), encoded by WP_036168190.1 or WP_036168998.1.
- ATP [cytosol] + H2O [cytosol] + Phosphatidylglycerophosphate (dihexadecanoyl, n-C16:0) [cytosol] → ADP [cytosol] + H+ [cytosol] + Phosphate [cytosol] + Phosphatidylglycerophosphate (dihexadecanoyl, n-C16:0) [periplasm]. Phosphatidylglycerophosphate transport via ABC system (n-C16:0, periplasm), encoded by WP_036168190.1 or WP_036168998.1.
- ATP [cytosol] + H2O [cytosol] + Phosphatidylglycerophosphate (dihexadec-9-enoyl, n-C16:1) [cytosol] → ADP [cytosol] + H+ [cytosol] + Phosphate [cytosol] + Phosphatidylglycerophosphate (dihexadec-9-enoyl, n-C16:1) [periplasm]. Phosphatidylglycerophosphate transport via ABC system (n-C16:1, periplasm), encoded by WP_036168190.1 or WP_036168998.1.
- ATP [cytosol] + H2O [cytosol] + Phosphatidylglycerophosphate (dioctadecanoyl, n-C18:0) [cytosol] → ADP [cytosol] + H+ [cytosol] + Phosphate [cytosol] + Phosphatidylglycerophosphate (dioctadecanoyl, n-C18:0) [periplasm]. Phosphatidylglycerophosphate transport via ABC system (n-C18:0, periplasm), encoded by WP_036168190.1 or WP_036168998.1.
- ATP [cytosol] + H2O [cytosol] + Phosphatidylglycerophosphate (dioctadec-11-enoyl, n-C18:1) [cytosol] → ADP [cytosol] + H+ [cytosol] + Phosphate [cytosol] + Phosphatidylglycerophosphate (dioctadec-11-enoyl, n-C18:1) [periplasm]. Phosphatidylglycerophosphate transport via ABC system (n-C18:1, periplasm), encoded by WP_036168190.1 or WP_036168998.1.
- H2O [cytosol] + Diphosphate [cytosol] → 2 Phosphate [cytosol] + H+ [periplasm]. Inorganic diphosphatase (one proton translocation) (periplasm) (EC 3.6.1.1), encoded by WP_036170734.1.
- Sodium [periplasm] + Propionate (n-C3:0) [periplasm] → Sodium [cytosol] + Propionate (n-C3:0) [cytosol]. Na+/Propionate symporter (periplasm), encoded by WP_036167320.1.
- H+ [periplasm] + L-Proline [periplasm] ⇌ H+ [cytosol] + L-Proline [cytosol]. L-proline reversible transport via proton symport (periplasm), no gene assigned.
- Sodium [periplasm] + L-Proline [periplasm] → Sodium [cytosol] + L-Proline [cytosol]. Na+/Proline-L symporter (periplasm), encoded by WP_036167320.1.
- Sodium [periplasm] + Pyruvate [periplasm] → Sodium [cytosol] + Pyruvate [cytosol]. Pyruvate transport via sodium symport, no gene assigned.
- ATP [cytosol] + H2O [cytosol] + Sulfite [periplasm] → ADP [cytosol] + H+ [cytosol] + Phosphate [cytosol] + Sulfite [cytosol]. Sulfite transport via ABC system (periplasm), encoded by WP_036169755.1 and WP_036169757.1 and WP_052116368.1 and WP_084073565.1.
- D-tartrate [periplasm] ⇌ D-tartrate [cytosol]. D Tartrate facilitated transport periplasm, no gene assigned.
- Toluene [periplasm] ⇌ Toluene [cytosol]. Toluene transport via diffusion, no gene assigned.
- H+ [periplasm] + 4-Hydroxybenzoate [periplasm] ⇌ 4-Hydroxybenzoate [cytosol] + H+ [cytosol]. UHBZ1t LPAREN pp RPAREN, no gene assigned.
- Zinc [cytosol] + H+ [periplasm] + Potassium [periplasm] → H+ [cytosol] + Potassium [cytosol] + Zinc [periplasm]. Zinc transport out via antiport (periplasm), encoded by WP_036171185.1 and WP_084073685.1 and WP_084073686.1 and WP_084073688.1.
- H+ [periplasm] + D Arabinose [periplasm] → H+ [cytosol] + D Arabinose [cytosol]. D-arabinose transport via proton symport (periplasm), encoded by WP_036164253.1.
- H+ [periplasm] + D Arabinose [cytosol] → H+ [cytosol] + D Arabinose [periplasm]. D-arabinose transport via proton antiport (periplasm), encoded by WP_036164589.1.
- GTP [cytosol] + H2O [cytosol] + Fe2+ [periplasm] → Fe2+ [cytosol] + GDP [cytosol] + H+ [cytosol] + Phosphate [cytosol]. Iron (II) transport via ABC system (GTP) (periplasm), encoded by WP_036169016.1.
- Fe2+ [cytosol] + H+ [periplasm] + Potassium [periplasm] → H+ [cytosol] + Potassium [cytosol] + Fe2+ [periplasm]. Iron(II) transport out via antiport (periplasm), encoded by WP_036171185.1 and WP_084073685.1 and WP_084073686.1 and WP_084073688.1.
- H+ [cytosol] + Indole [cytosol] → H+ [periplasm] + Indole [periplasm]. Indole transport via proton symport, irreversible (periplasm), encoded by WP_052116439.1 or (WP_036170555.1 and WP_052116439.1) or (WP_036170555.1 and WP_084073597.1) or (WP_036170555.1 and WP_036170706.1 and WP_084073597.1).
- H+ [periplasm] + Indole [periplasm] ⇌ H+ [cytosol] + Indole [cytosol]. Indole transport via proton symport, reversible (periplasm), no gene assigned.
- 2 H+ [periplasm] + Succinate [periplasm] → 2 H+ [cytosol] + Succinate [cytosol]. Succinate transport via proton symport (2 H) (periplasm), encoded by WP_036167233.1.
- Succinate [cytosol] + H+ [periplasm] → H+ [cytosol] + Succinate [periplasm]. Succinate transport out via proton antiport (periplasm), no gene assigned.

Genes: WP_036166488.1, WP_036169793.1, WP_036167233.1, WP_036170178.1, WP_036170257.1, WP_036171185.1, WP_084073685.1, WP_084073686.1, WP_084073688.1, WP_036169755.1, WP_036169757.1, WP_052116368.1, WP_084073565.1, WP_052116130.1, WP_036164253.1, WP_036164589.1, WP_036169016.1, WP_036169786.1, WP_036164970.1, WP_036168459.1, WP_052116439.1, WP_036170555.1, WP_084073597.1, WP_036170706.1, WP_036168190.1, WP_036168998.1, WP_036170734.1, WP_036167320.1